SUMOylation of chromatin organization proteins

Organism: Danio rerio
Source: Reactome R-DRE-4551638

Inferred computationally, by protein orthology, from the curated human pathway; names of forms and residue numbers follow that pathway's proteins.

PMID: 23328396

Part of: SUMO E3 ligases SUMOylate target proteins

Steps (the source gives no order):

Step 1. PIAS1 SUMOylates L3MBTL2 with SUMO2
l3mbtl2 homologue F1R4V8 + 4 SUMO2:UBE2I -> 4 UBE2I (ube2ib) + l3mbtl2 homologue F1R4V8 {sumoylated lysine at 675, sumoylated lysine at 700}
Takes place in: nucleoplasm
Catalyst: PIAS1, SUMO transferase activity
Where:
  SUMO2:UBE2I = complex of UBE2I-G93-SUMO2 (sumo2b), SUMO2-C93-UBE2I (ube2ib)
  UBE2I-G93-SUMO2 (sumo2b): with S-(glycyl)-L-cysteine (Cys-Gly) at 93
  SUMO2-C93-UBE2I (ube2ib): with S-(glycyl)-L-cysteine (Cys-Gly) at 93
PMID: 24782567, 24369422

Step 2. RANBP2 SUMOylates HDAC4 with SUMO1
HDAC4 + SUMO1:C93-UBE2I -> UBE2I (ube2ib) + monoSUMO1-K559-HDAC4 (hdac4)
Takes place in: nucleoplasm
Catalyst: Nuclear Pore Complex (NPC) [nuclear envelope], SUMO transferase activity
Where:
  SUMO1:C93-UBE2I = complex of UBE2I-G97-SUMO1, SUMO1-C93-UBE2I (ube2ib)
  UBE2I-G97-SUMO1: with S-(glycyl)-L-cysteine (Cys-Gly) at 97
  SUMO1-C93-UBE2I (ube2ib): with S-(glycyl)-L-cysteine (Cys-Gly) at 93
  monoSUMO1-K559-HDAC4 (hdac4): with sumoylated lysine at 559
  Nuclear Pore Complex (NPC) = complex of 32 Nup107-160 complex, 8 AAAS(1-546), 16 NUP210, 8 Ghost homologue of RANBP2, 8 Ghost homologue of NUP214, 16 NUP188, 16 nup42, 8 NUP98-4, 16 Ghost homologue of POM121, 32 NDC1, 32 Nup62 Complex, 32 NUP88, 32 NUP50, 16 SEH1L-2, 32 Nup93 complex, 8 NUP153, 48 RAE1, 16 tprb
  Nup107-160 complex = complex of SEH1L-1, NUP37, NUP107, NUP43, SEC13, NUP160, NUP85, NUP98-5, NUP133
  Nup62 Complex = complex of nup62l, Ghost homologue of NUP54, Ghost homologue of NUP58
  Nup93 complex = complex of NUP35, NUP155, Ghost homologue of NUP205, NUP93
PMID: 12032081, 18691969
Follows, from another pathway: Transfer of SUMO1 from E1 to UBE2I (UBC9) (in SUMO is transferred from E1 to E2 (UBE2I, UBC9))

Step 3. SUMOylation of HDAC1 with SUMO1
HDAC1 + 2 SUMO1:C93-UBE2I -> 2 UBE2I (ube2ib) + monoSUMO1-K444,K476-HDAC1 (hdac1)
Takes place in: nucleoplasm
Catalyst: SUMO1:C93-UBE2I, SUMO transferase activity (active unit: UBE2I (ube2ib))
Where:
  monoSUMO1-K444,K476-HDAC1 (hdac1): with sumoylated lysine at 444, sumoylated lysine at 476
PMID: 24068740, 15199155, 12032081, 11960997
Follows, from another pathway: Transfer of SUMO1 from E1 to UBE2I (UBC9) (in SUMO is transferred from E1 to E2 (UBE2I, UBC9))

Step 4. SUMOylation of HDAC2 with SUMO1
HDAC2 (hdac1) + SUMO1:C93-UBE2I -> UBE2I (ube2ib) + monoSUMO1-K462-HDAC2 (hdac1)
Takes place in: nucleoplasm
Catalyst: SUMO1:C93-UBE2I, SUMO transferase activity (active unit: UBE2I (ube2ib))
Where:
  monoSUMO1-K462-HDAC2 (hdac1): with sumoylated lysine at 462
PMID: 22493095, 25704882
Follows, from another pathway: Transfer of SUMO1 from E1 to UBE2I (UBC9) (in SUMO is transferred from E1 to E2 (UBE2I, UBC9))

Step 5. SUMOylation of Histone H4 with SUMO1
si:ch1073-159d7.2 + SUMO1:C93-UBE2I -> UBE2I (ube2ib) + si:ch1073-159d7.2 {sumoylated lysine}
Takes place in: nucleoplasm
Catalyst: SUMO1:C93-UBE2I, SUMO transferase activity (active unit: UBE2I (ube2ib))
PMID: 14578449
Follows, from another pathway: Transfer of SUMO1 from E1 to UBE2I (UBC9) (in SUMO is transferred from E1 to E2 (UBE2I, UBC9))

Step 6. PIAS1 SUMOylates SATB1 with SUMO1
satb1a(1-763) + SUMO1:C93-UBE2I -> UBE2I (ube2ib) + satb1a(1-763) {sumoylated lysine at 744}
Takes place in: nucleoplasm
Catalyst: PIAS1, SUMO transferase activity
PMID: 20351170, 18408014
Follows, from another pathway: Transfer of SUMO1 from E1 to UBE2I (UBC9) (in SUMO is transferred from E1 to E2 (UBE2I, UBC9))

Step 7. SUMOylation of Histone H4 with SUMO3
2 SUMO3:UBE2I + si:ch1073-159d7.2 -> 2 UBE2I (ube2ib) + si:ch1073-159d7.2 {sumoylated lysine}
Takes place in: nucleoplasm
Catalyst: SUMO3:UBE2I, SUMO transferase activity
Where:
  SUMO3:UBE2I = complex of sumo2 (sumo2b)(1-92) {S-(glycyl)-L-cysteine (Cys-Gly) at 92}, SUMO3-C93-UBE2I (ube2ib)
  SUMO3-C93-UBE2I (ube2ib): with S-(glycyl)-L-cysteine (Cys-Gly) at 93
PMID: 14578449

Step 8. PIAS1 SUMOylates SATB1 with SUMO2,3
2 UBE2I:SUMO2,UBE2I:SUMO3 + satb1a(1-763) -> 2 UBE2I (ube2ib) + satb1a(1-763) {sumoylated lysine at 744}
Takes place in: nucleoplasm
Catalyst: PIAS1, SUMO transferase activity
Where:
  UBE2I:SUMO2,UBE2I:SUMO3 = any of SUMO2:UBE2I, SUMO3:UBE2I
PMID: 20351170, 24782567, 18408014

Step 9. RANBP2 SUMOylates HDAC4 with SUMO2,3
2 UBE2I:SUMO2,UBE2I:SUMO3 + HDAC4 -> 2 UBE2I (ube2ib) + polySUMO2,3-K559-HDAC4 (hdac4)
Takes place in: nucleoplasm
Catalyst: Nuclear Pore Complex (NPC) [nuclear envelope], SUMO transferase activity
Where:
  polySUMO2,3-K559-HDAC4 (hdac4): with sumoylated lysine at 559
PMID: 12032081

Genes (32): A0A8M9PST5, F1R4V8, aaas, hdac1, hdac4, ndc1, nup107, nup133, nup153, nup155, nup160, nup188, nup210, nup35, nup37, nup42, nup43, nup50, nup62l, nup85, nup88, nup93, nup98, rae1, satb1a, sec13, seh1l, si:ch1073-159d7.2, sumo1, sumo2b, tprb, ube2ib